One subsystem of EMBL GEMs Legionella feeleii WO 44C, a genome-scale metabolic model of Legionella feeleii WO 44C: 6 reactions and 2 genes.
The model file names no subsystems; reactions are grouped by the subsystem or pathway that their identifiers have in BiGG, VMH, KEGG or MetaCyc, so a group may be only a fragment of its pathway.

reaction | equation | compartment | EC | gene rule | PMID
Mevalonate kinase  atp | ATP + R Mevalonate => ADP + H+ + R 5 Phosphomevalonate | cytosol | 2.7.1.36 | WP_058447503.1 | -
Phosphomevalonate kinase | ATP + R 5 Phosphomevalonate => ADP + R 5 Diphosphomevalonate | cytosol | 2.7.4.2 | - | -
Diphosphomevalonate decarboxylase | ATP + R 5 Diphosphomevalonate => ADP + CO2 + Isopentenyl diphosphate + Phosphate | cytosol | 4.1.1.33 | WP_058447502.1 | -
Mevalonate kinase  ctp | CTP + R Mevalonate => CDP + H+ + R 5 Phosphomevalonate | cytosol | 2.7.1.36 | WP_058447503.1 | -
Mevalonate kinase  gtp | GTP + R Mevalonate => GDP + H+ + R 5 Phosphomevalonate | cytosol | 2.7.1.36 | WP_058447503.1 | -
Mevalonate kinase  utp | UTP + R Mevalonate => H+ + UDP + R 5 Phosphomevalonate | cytosol | 2.7.1.36 | WP_058447503.1 | -

Subsystem: Sterol Biosynthesis